Photosynthesis > photorespiration > serine hydroxymethyltransferase (SHM)
Elaeis guineensis, MapMan bin assignment (PLAZA 5.0)

Identifier: 1.3.5
Parent bin: Photosynthesis > photorespiration

Genes assigned to this bin (6):
p5.00_sc00012_p0203, p5.00_sc00045_p0147, p5.00_sc00051_p0023, p5.00_sc00082_p0042, p5.00_sc00230_p0012, p5.00_sc00716_p0003
